Menaquinone biosynthesis in Actinomadura meyerae

Class: Quinol/quinone metabolism. Proteins placed by automatic annotation (unreviewed entries).

Sub-pathway: menaquinol from 1,4-dihydroxy-2-naphthoate
Step 1 of 2: 1,4-dihydroxy-2-naphthoate polyprenyltransferase (EC 2.5.1.74). Genes: menA (SAMN05443665_10036, A0A239DP96)
  an all-trans-polyprenyl diphosphate + 1,4-dihydroxy-2-naphthoate + H(+) = a 2-demethylmenaquinol + CO2 + diphosphate [RHEA:26478]
Step 2 of 2: demethylmenaquinone methyltransferase (EC 2.1.1.163). Genes: menG (SAMN05443665_1002329, A0A239DIR2)
  a 2-demethylmenaquinol + S-adenosyl-L-methionine = a menaquinol + S-adenosyl-L-homocysteine + H(+) [RHEA:42640]

Not placed at a step:
Member: o-succinylbenzoate synthase (EC 4.2.1.113). Genes: menC (SAMN05443665_1013127, A0A239J0T4)
  (1R,6R)-6-hydroxy-2-succinyl-cyclohexa-2,4-diene-1-carboxylate = 2-succinylbenzoate + H2O [RHEA:10196]
Member: 2-succinyl-5-enolpyruvyl-6-hydroxy-3-cyclohexene-1-carboxylic-acid synthase (EC 2.2.1.9). Genes: menD (SAMN05443665_1013126, A0A239IXX5)
  isochorismate + 2-oxoglutarate + H(+) = 5-enolpyruvoyl-6-hydroxy-2-succinyl-cyclohex-3-ene-1-carboxylate + CO2 [RHEA:25593]
Member: 1,4-dihydroxy-2-naphthoyl-CoA synthase (EC 4.1.3.36). Genes: menB (SAMN05443665_1013128, A0A239IXN7)
  2-succinylbenzoyl-CoA + H(+) = 1,4-dihydroxy-2-naphthoyl-CoA + H2O [RHEA:26562]
